Glycerophospholipid metabolism in Chromobacterium sinusclupearum

Class: Membrane lipid metabolism. Proteins placed by automatic annotation (unreviewed entries).

Member: glycerol-3-phosphate dehydrogenase [NAD(P)(+)] (EC 1.1.1.94); glycerol-3-phosphate dehydrogenase (NAD(+)) (EC 1.1.1.8). Genes: gpsA (C2134_11020, A0A2K4MP38)
  sn-glycerol 3-phosphate + NAD(+) = dihydroxyacetone phosphate + NADH + H(+) [RHEA:11092]
  sn-glycerol 3-phosphate + NADP(+) = dihydroxyacetone phosphate + NADPH + H(+) [RHEA:11096]
